Organism: Alkalispirillum mobile. Proteins placed by automatic annotation (unreviewed entries).

Sub-pathway: D-glycero-alpha-D-manno-heptose 7-phosphate and D-glycero-beta-D-manno-heptose 7-phosphate from sedoheptulose 7-phosphate
Step 1 of 1: D-sedoheptulose-7-phosphate isomerase (EC 5.3.1.28). Genes: gmhA (DFR31_2579, A0A498C364)
  2 D-sedoheptulose 7-phosphate = D-glycero-alpha-D-manno-heptose 7-phosphate + D-glycero-beta-D-manno-heptose 7-phosphate [RHEA:27489]

Pathway: D-glycero-D-manno-heptose 7-phosphate biosynthesis (carbohydrate biosynthesis) in Alkalispirillum mobile.
